Organism: Micromonospora narathiwatensis. Proteins placed by automatic annotation (unreviewed entries).

Member: 3-hydroxyacyl-CoA dehydrogenase (EC 1.1.1.35). Genes: GA0070621_0408 (A0A1A8Z3T4)
  a (3S)-3-hydroxyacyl-CoA + NAD(+) = a 3-oxoacyl-CoA + NADH + H(+) [RHEA:22432]
Member. Genes: GA0070621_3472 (A0A1A9A022)
  a 2,3-saturated acyl-CoA + A = a 2,3-dehydroacyl-CoA + AH2 [RHEA:48608]

Pathway: fatty acid beta-oxidation (lipid metabolism) in Micromonospora narathiwatensis.
